L-tryptophan biosynthesis in Xenorhabdus beddingii

Class: Amino-acid biosynthesis. Proteins placed by automatic annotation (unreviewed entries).

Sub-pathway: L-tryptophan from chorismate
Step 1 of 5: anthranilate synthase (EC 4.1.3.27). Genes: Xbed_01778 (A0A1Y2SM90)
  chorismate + L-glutamine = anthranilate + pyruvate + L-glutamate + H(+) [RHEA:21732]
Step 2 of 5: anthranilate phosphoribosyltransferase (EC 2.4.2.18). Genes: trpD (Xbed_01776, A0A1Y2SML1)
  N-(5-phospho-beta-D-ribosyl)anthranilate + diphosphate = 5-phospho-alpha-D-ribose 1-diphosphate + anthranilate [RHEA:11768]
Step 4 of 5: indole-3-glycerol-phosphate synthase (EC 4.1.1.48); phosphoribosylanthranilate isomerase (EC 5.3.1.24). Genes: trpC (Xbed_01775, A0A1Y2SN32)
  1-(2-carboxyphenylamino)-1-deoxy-D-ribulose 5-phosphate + H(+) = (1S,2R)-1-C-(indol-3-yl)glycerol 3-phosphate + CO2 + H2O [RHEA:23476]
  N-(5-phospho-beta-D-ribosyl)anthranilate = 1-(2-carboxyphenylamino)-1-deoxy-D-ribulose 5-phosphate [RHEA:21540]
Step 5 of 5: tryptophan synthase (EC 4.2.1.20). Genes: trpA (Xbed_01773, A0A1Y2SPC7), trpB (Xbed_01774, A0A1Y2SPS4)
  (1S,2R)-1-C-(indol-3-yl)glycerol 3-phosphate + L-serine = D-glyceraldehyde 3-phosphate + L-tryptophan + H2O [RHEA:10532]
